Regulon: LOC107406060 targets
Species: Ziziphus jujuba
Database: PlantRegMap
Product: bZIP transcription factor 53
Method: promoter scan with the factor's binding motif, no further support

Genes with the motif in their promoter (893):
LOC107403254, LOC107403267, LOC107403327, LOC107403330, LOC107403411, LOC107403436, LOC107403463, LOC107403481, LOC107403560, LOC107403572, LOC107403574, LOC107403602, LOC107403633, LOC107403657, LOC107403669, LOC107403705, LOC107403780, LOC107403850, LOC107403921, LOC107403983, LOC107403990, LOC107404218, LOC107404250, LOC107404343, LOC107404344,
LOC107404406, LOC107404447, LOC107404462, LOC107404504, LOC107404632, LOC107404659, LOC107404736, LOC107404829, LOC107404835, LOC107404940, LOC107405004, LOC107405010, LOC107405018, LOC107405024, LOC107405060, LOC107405062, LOC107405109, LOC107405139, LOC107405173, LOC107405223, LOC107405232, LOC107405329, LOC107405341, LOC107405351, LOC107405363,
LOC107405400, LOC107405403, LOC107405422, LOC107405458, LOC107405567, LOC107405579, LOC107405617, LOC107405670, LOC107405683, LOC107405685, LOC107405689, LOC107405750, LOC107405833, LOC107405892, LOC107405893, LOC107406003, LOC107406004, LOC107406041, LOC107406078, LOC107406133, LOC107406138, LOC107406254, LOC107406276, LOC107406307, LOC107406356,
LOC107406392, LOC107406412, LOC107406416, LOC107406483, LOC107406499, LOC107406554, LOC107406574, LOC107406585, LOC107406702, LOC107406746, LOC107406806, LOC107406835, LOC107406840, LOC107406845, LOC107406866, LOC107406885, LOC107406990, LOC107407021, LOC107407082, LOC107407102, LOC107407107, LOC107407184, LOC107407211, LOC107407244, LOC107407311,
LOC107407414, LOC107407425, LOC107407624, LOC107407684, LOC107407748, LOC107407764, LOC107407768, LOC107407815, LOC107407894, LOC107407908, LOC107407971, LOC107407983, LOC107407993, LOC107408019, LOC107408060, LOC107408080, LOC107408104, LOC107408180, LOC107408226, LOC107408227, LOC107408251, LOC107408264, LOC107408296, LOC107408304, LOC107408332,
LOC107408385, LOC107408603, LOC107408632, LOC107408650, LOC107408702, LOC107408744, LOC107408745, LOC107408762, LOC107408825, LOC107408826, LOC107408888, LOC107408986, LOC107408994, LOC107409003, LOC107409080, LOC107409082, LOC107409102, LOC107409185, LOC107409243, LOC107409340, LOC107409387, LOC107409453, LOC107409486, LOC107409491, LOC107409543,
LOC107409578, LOC107409585, LOC107409941, LOC107410019, LOC107410037, LOC107410124, LOC107410189, LOC107410309, LOC107410316, LOC107410325, LOC107410333, LOC107410361, LOC107410475, LOC107410494, LOC107410539, LOC107410540, LOC107410610, LOC107410629, LOC107410662, LOC107410715, LOC107410716, LOC107410766, LOC107410824, LOC107410941, LOC107410987,
LOC107410990, LOC107411020, LOC107411043, LOC107411065, LOC107411079, LOC107411101, LOC107411135, LOC107411203, LOC107411225, LOC107411232, LOC107411233, LOC107411245, LOC107411264, LOC107411342, LOC107411361, LOC107411363, LOC107411368, LOC107411404, LOC107411425, LOC107411435, LOC107411448, LOC107411487, LOC107411509, LOC107411527, LOC107411533,
LOC107411536, LOC107411635, LOC107411765, LOC107411779, LOC107411913, LOC107411934, LOC107411988, LOC107412000, LOC107412025, LOC107412171, LOC107412199, LOC107412206, LOC107412232, LOC107412291, LOC107412322, LOC107412323, LOC107412360, LOC107412445, LOC107412481, LOC107412485, LOC107412493, LOC107412496, LOC107412510, LOC107412595, LOC107412615,
LOC107412618, LOC107412619, LOC107412638, LOC107412693, LOC107412777, LOC107412782, LOC107412799, LOC107412875, LOC107412916, LOC107413072, LOC107413123, LOC107413135, LOC107413217, LOC107413234, LOC107413244, LOC107413281, LOC107413302, LOC107413335, LOC107413426, LOC107413494, LOC107413534, LOC107413575, LOC107413623, LOC107413715, LOC107413728,
LOC107413739, LOC107413753, LOC107413759, LOC107413834, LOC107413835, LOC107413890, LOC107414034, LOC107414049, LOC107414065, LOC107414079, LOC107414083, LOC107414174, LOC107414182, LOC107414248, LOC107414272, LOC107414308, LOC107414379, LOC107414395, LOC107414403, LOC107414406, LOC107414429, LOC107414448, LOC107414454, LOC107414511, LOC107414579,
LOC107414584, LOC107414587, LOC107414592, LOC107414616, LOC107414638, LOC107414649, LOC107414740, LOC107414765, LOC107414775, LOC107414777, LOC107414782, LOC107414800, LOC107414820, LOC107414886, LOC107414997, LOC107415031, LOC107415033, LOC107415048, LOC107415058, LOC107415062, LOC107415090, LOC107415107, LOC107415116, LOC107415183, LOC107415188,
LOC107415190, LOC107415267, LOC107415271, LOC107415278, LOC107415323, LOC107415379, LOC107415438, LOC107415446, LOC107415534, LOC107415687, LOC107415740, LOC107415793, LOC107415798, LOC107415815, LOC107415817, LOC107415818, LOC107415825, LOC107415916, LOC107415926, LOC107415927, LOC107415994, LOC107416098, LOC107416176, LOC107416186, LOC107416232,
LOC107416263, LOC107416264, LOC107416388, LOC107416416, LOC107416418, LOC107416431, LOC107416435, LOC107416447, LOC107416456, LOC107416527, LOC107416559, LOC107416610, LOC107416668, LOC107416707, LOC107416735, LOC107416792, LOC107416878, LOC107416909, LOC107416919, LOC107416921, LOC107416966, LOC107417022, LOC107417062, LOC107417093, LOC107417151,
LOC107417186, LOC107417247, LOC107417259, LOC107417264, LOC107417270, LOC107417271, LOC107417301, LOC107417327, LOC107417337, LOC107417357, LOC107417413, LOC107417437, LOC107417455, LOC107417548, LOC107417578, LOC107417593, LOC107417637, LOC107417658, LOC107417670, LOC107417673, LOC107417696, LOC107417705, LOC107417790, LOC107417807, LOC107417845,
LOC107417905, LOC107417909, LOC107417910, LOC107418019, LOC107418033, LOC107418051, LOC107418084, LOC107418085, LOC107418099, LOC107418122, LOC107418213, LOC107418274, LOC107418277, LOC107418278, LOC107418314, LOC107418321, LOC107418372, LOC107418387, LOC107418438, LOC107418446, LOC107418447, LOC107418503, LOC107418533, LOC107418574, LOC107418670,
LOC107418711, LOC107418782, LOC107418814, LOC107418821, LOC107418835, LOC107418854, LOC107418935, LOC107419016, LOC107419018, LOC107419054, LOC107419062, LOC107419203, LOC107419236, LOC107419307, LOC107419327, LOC107419478, LOC107419501, LOC107419545, LOC107419614, LOC107419645, LOC107419730, LOC107419779, LOC107419800, LOC107419847, LOC107419857,
LOC107419892, LOC107419929, LOC107419930, LOC107419932, LOC107419960, LOC107419967, LOC107419983, LOC107420024, LOC107420044, LOC107420045, LOC107420056, LOC107420094, LOC107420114, LOC107420130, LOC107420131, LOC107420172, LOC107420222, LOC107420274, LOC107420350, LOC107420358, LOC107420399, LOC107420409, LOC107420470, LOC107420513, LOC107420546,
LOC107420570, LOC107420574, LOC107420577, LOC107420588, LOC107420627, LOC107420653, LOC107420715, LOC107420731, LOC107420738, LOC107420765, LOC107420844, LOC107420928, LOC107420990, LOC107421006, LOC107421008, LOC107421013, LOC107421028, LOC107421053, LOC107421054, LOC107421068, LOC107421115, LOC107421124, LOC107421138, LOC107421159, LOC107421222,
LOC107421318, LOC107421414, LOC107421416, LOC107421429, LOC107421480, LOC107421506, LOC107421599, LOC107421611, LOC107421834, LOC107421916, LOC107421934, LOC107421951, LOC107421967, LOC107421981, LOC107421996, LOC107422002, LOC107422036, LOC107422138, LOC107422141, LOC107422210, LOC107422212, LOC107422214, LOC107422351, LOC107422364, LOC107422416,
LOC107422449, LOC107422454, LOC107422481, LOC107422502, LOC107422513, LOC107422614, LOC107422634, LOC107422682, LOC107422699, LOC107422724, LOC107422795, LOC107422956, LOC107423024, LOC107423039, LOC107423051, LOC107423088, LOC107423149, LOC107423173, LOC107423232, LOC107423264, LOC107423425, LOC107423441, LOC107423467, LOC107423503, LOC107423505,
LOC107423573, LOC107423582, LOC107423712, LOC107423722, LOC107423793, LOC107423800, LOC107423835, LOC107423837, LOC107423850, LOC107423872, LOC107423887, LOC107423917, LOC107423924, LOC107423968, LOC107423978, LOC107424015, LOC107424043, LOC107424087, LOC107424176, LOC107424228, LOC107424241, LOC107424261, LOC107424326, LOC107424353, LOC107424408,
LOC107424452, LOC107424474, LOC107424538, LOC107424544, LOC107424545, LOC107424567, LOC107424577, LOC107424579, LOC107424604, LOC107424624, LOC107424686, LOC107424740, LOC107424796, LOC107424810, LOC107424853, LOC107424870, LOC107424872, LOC107424889, LOC107424933, LOC107424997, LOC107425037, LOC107425049, LOC107425269, LOC107425291, LOC107425314,
LOC107425404, LOC107425420, LOC107425428, LOC107425453, LOC107425486, LOC107425496, LOC107425506, LOC107425550, LOC107425672, LOC107425770, LOC107425771, LOC107425778, LOC107425781, LOC107425838, LOC107425847, LOC107425848, LOC107425850, LOC107425852, LOC107425969, LOC107425987, LOC107425994, LOC107425996, LOC107426056, LOC107426143, LOC107426159,
LOC107426192, LOC107426216, LOC107426233, LOC107426297, LOC107426298, LOC107426318, LOC107426352, LOC107426382, LOC107426460, LOC107426526, LOC107426536, LOC107426557, LOC107426559, LOC107426598, LOC107426602, LOC107426608, LOC107426611, LOC107426624, LOC107426644, LOC107426727, LOC107426775, LOC107426784, LOC107426917, LOC107426959, LOC107426988,
LOC107427051, LOC107427222, LOC107427308, LOC107427355, LOC107427363, LOC107427380, LOC107427462, LOC107427487, LOC107427583, LOC107427611, LOC107427635, LOC107427720, LOC107427727, LOC107427786, LOC107427797, LOC107427808, LOC107427923, LOC107427926, LOC107427963, LOC107428010, LOC107428015, LOC107428036, LOC107428042, LOC107428139, LOC107428159,
LOC107428215, LOC107428277, LOC107428320, LOC107428389, LOC107428398, LOC107428420, LOC107428468, LOC107428481, LOC107428484, LOC107428501, LOC107428505, LOC107428554, LOC107428564, LOC107428567, LOC107428617, LOC107428626, LOC107428664, LOC107428666, LOC107428700, LOC107428705, LOC107428720, LOC107428725, LOC107428760, LOC107428848, LOC107428882,
LOC107428907, LOC107429018, LOC107429067, LOC107429110, LOC107429111, LOC107429199, LOC107429210, LOC107429231, LOC107429251, LOC107429276, LOC107429292, LOC107429305, LOC107429308, LOC107429344, LOC107429357, LOC107429368, LOC107429373, LOC107429420, LOC107429429, LOC107429435, LOC107429489, LOC107429570, LOC107429571, LOC107429572, LOC107429573,
LOC107429592, LOC107429605, LOC107429607, LOC107429772, LOC107429793, LOC107429820, LOC107429822, LOC107429853, LOC107429871, LOC107429899, LOC107429927, LOC107429950, LOC107429957, LOC107429985, LOC107429992, LOC107430037, LOC107430066, LOC107430074, LOC107430076, LOC107430090, LOC107430149, LOC107430155, LOC107430159, LOC107430193, LOC107430202,
LOC107430205, LOC107430279, LOC107430314, LOC107430324, LOC107430334, LOC107430335, LOC107430412, LOC107430433, LOC107430434, LOC107430482, LOC107430494, LOC107430497, LOC107430498, LOC107430503, LOC107430602, LOC107430605, LOC107430625, LOC107430746, LOC107430819, LOC107430840, LOC107430863, LOC107430954, LOC107430963, LOC107430981, LOC107431067,
LOC107431069, LOC107431090, LOC107431092, LOC107431250, LOC107431284, LOC107431317, LOC107431322, LOC107431361, LOC107431396, LOC107431425, LOC107431486, LOC107431636, LOC107431658, LOC107431697, LOC107431710, LOC107431732, LOC107431738, LOC107431783, LOC107431799, LOC107431807, LOC107431817, LOC107431830, LOC107431900, LOC107431964, LOC107432030,
LOC107432055, LOC107432087, LOC107432101, LOC107432113, LOC107432176, LOC107432206, LOC107432219, LOC107432220, LOC107432221, LOC107432227, LOC107432241, LOC107432283, LOC107432342, LOC107432354, LOC107432374, LOC107432445, LOC107432448, LOC107432457, LOC107432470, LOC107432555, LOC107432557, LOC107432674, LOC107432753, LOC107432755, LOC107432782,
LOC107432852, LOC107432864, LOC107432917, LOC107432922, LOC107433010, LOC107433059, LOC107433062, LOC107433111, LOC107433148, LOC107433153, LOC107433159, LOC107433165, LOC107433166, LOC107433205, LOC107433314, LOC107433455, LOC107433507, LOC107433518, LOC107433559, LOC107433608, LOC107433614, LOC107433710, LOC107433712, LOC107433717, LOC107433719,
LOC107433724, LOC107433739, LOC107433758, LOC107433818, LOC107433864, LOC107433868, LOC107433887, LOC107433945, LOC107433947, LOC107433951, LOC107433983, LOC107434009, LOC107434029, LOC107434172, LOC107434242, LOC107434316, LOC107434359, LOC107434371, LOC107434432, LOC107434438, LOC107434440, LOC107434457, LOC107434528, LOC107434645, LOC107434646,
LOC107434647, LOC107434659, LOC107434664, LOC107434669, LOC107434836, LOC107434842, LOC107434878, LOC107434884, LOC107434927, LOC107434961, LOC107434964, LOC107434990, LOC107435041, LOC107435110, LOC107435145, LOC107435194, LOC107435224, LOC107435304, LOC107435316, LOC107435336, LOC107435385, LOC107435387, LOC107435419, LOC107435430, LOC107435453,
LOC107435482, LOC107435498, LOC107435503, LOC107435521, LOC107435558, LOC107435570, LOC107435592, LOC107435609, LOC107435869, LOC107435873, LOC107435880, LOC107435906, LOC107435918, LOC107435981, TRNAA-CGC, TRNAM-CAU, TRNAQ-UUG, TRNAR-ACG
